A KEGG organism pathway
Organism: Entamoeba dispar (Eukaryotes > Protists > Amoebozoa > Entamoeba)
Projected from a reference pathway through KEGG orthologs, so not all of it need apply to this organism.

Reaction sequence 1 (genes listed for only part of it):
Step 1: 1-Phosphatidyl-D-myo-inositol => 1-Phosphatidyl-1D-myo-inositol 4-phosphate. ATP + 1-Phosphatidyl-D-myo-inositol <=> ADP + 1-Phosphatidyl-1D-myo-inositol 4-phosphate (R03361, EC 2.7.1.67). Catalysed by phosphatidylinositol 4-kinase A: EDI_333940.
Step 2: 1-Phosphatidyl-1D-myo-inositol 4-phosphate => 1-Phosphatidyl-D-myo-inositol 4,5-bisphosphate. ATP + 1-Phosphatidyl-1D-myo-inositol 4-phosphate <=> ADP + 1-Phosphatidyl-D-myo-inositol 4,5-bisphosphate (R03469, EC 2.7.1.68). Catalysed by 1-phosphatidylinositol-4-phosphate 5-kinase: EDI_093870.
Step 3: 1-Phosphatidyl-D-myo-inositol 4,5-bisphosphate => D-myo-Inositol 1,4,5-trisphosphate. Reaction R03435. No gene is listed for this step.
Step 4: D-myo-Inositol 1,4,5-trisphosphate => 1D-myo-Inositol 1,3,4,5-tetrakisphosphate. Reaction R03433. No gene is listed for this step.

Reaction sequence 2 (genes listed for only part of it):
Step 1: 1D-myo-Inositol 1,3,4-trisphosphate => 1D-myo-Inositol 1,3,4,6-tetrakisphosphate. ATP + 1D-myo-Inositol 1,3,4-trisphosphate <=> ADP + 1D-myo-Inositol 1,3,4,6-tetrakisphosphate (R03429, EC 2.7.1.159). Catalysed by inositol-1,3,4-trisphosphate 5/6-kinase / inositol-tetrakisphosphate 1-kinase: EDI_127070, EDI_256970.
Step 2: 1D-myo-Inositol 1,3,4,6-tetrakisphosphate => 1D-myo-Inositol 1,3,4,5,6-pentakisphosphate. ATP + 1D-myo-Inositol 1,3,4,6-tetrakisphosphate <=> ADP + 1D-myo-Inositol 1,3,4,5,6-pentakisphosphate (R03478, EC 2.7.1.140). Catalysed by inositol-polyphosphate multikinase: EDI_336350.
Step 3: 1D-myo-Inositol 1,3,4,5,6-pentakisphosphate => Phytic acid. Reaction R05202. No gene is listed for this step.

Further reactions:
* 1D-myo-Inositol 3-phosphate => myo-Inositol. 1D-myo-Inositol 3-phosphate + H2O <=> myo-Inositol + Orthophosphate (R01187, EC 3.1.3.25). Catalysed by myo-inositol-1(or 4)-monophosphatase: EDI_260570.
* Inositol 1-phosphate => myo-Inositol. Inositol 1-phosphate + H2O <=> myo-Inositol + Orthophosphate (R01185, EC 3.1.3.25). Catalysed by myo-inositol-1(or 4)-monophosphatase: EDI_260570.
* Glycerone phosphate => D-Glyceraldehyde 3-phosphate. D-Glyceraldehyde 3-phosphate <=> Glycerone phosphate (R01015, EC 5.3.1.1). Catalysed by triosephosphate isomerase (TIM): EDI_035230.
* myo-Inositol => 1-Phosphatidyl-D-myo-inositol. CDP-diacylglycerol + myo-Inositol <=> CMP + 1-Phosphatidyl-D-myo-inositol (R01802, EC 2.7.8.11). Catalysed by CDP-diacylglycerol--inositol 3-phosphatidyltransferase: EDI_277920.
* 1-Phosphatidyl-D-myo-inositol => 1-Phosphatidyl-1D-myo-inositol 3-phosphate. ATP + 1-Phosphatidyl-D-myo-inositol <=> ADP + 1-Phosphatidyl-1D-myo-inositol 3-phosphate (R03362, EC 2.7.1.137). Catalysed by phosphatidylinositol 3-kinase: EDI_092540, EDI_288620.
* 1-Phosphatidyl-1D-myo-inositol 3-phosphate => 1-Phosphatidyl-D-myo-inositol. 1-Phosphatidyl-1D-myo-inositol 3-phosphate + H2O <=> 1-Phosphatidyl-D-myo-inositol + Orthophosphate (R03363, EC 3.1.3.67). Catalysed by phosphatidylinositol-3,4,5-trisphosphate 3-phosphatase and dual-specificity protein phosphatase PTEN: EDI_295380, EDI_121930, EDI_009230, EDI_076210.
* Phosphatidylinositol-3,4,5-trisphosphate => 1-Phosphatidyl-D-myo-inositol 4,5-bisphosphate. Phosphatidylinositol-3,4,5-trisphosphate + H2O <=> 1-Phosphatidyl-D-myo-inositol 4,5-bisphosphate + Orthophosphate (R04513, EC 3.1.3.67). Catalysed by phosphatidylinositol-3,4,5-trisphosphate 3-phosphatase and dual-specificity protein phosphatase PTEN: EDI_295380, EDI_121930, EDI_009230, EDI_076210.
* 1-Phosphatidyl-D-myo-inositol 4,5-bisphosphate => 1-Phosphatidyl-1D-myo-inositol 4-phosphate. 1-Phosphatidyl-D-myo-inositol 4,5-bisphosphate + H2O <=> 1-Phosphatidyl-1D-myo-inositol 4-phosphate + Orthophosphate (R04404, EC 3.1.3.36). Catalysed by inositol polyphosphate 5-phosphatase INPP5B/F: EDI_093680, EDI_325120.
* 1-Phosphatidyl-1D-myo-inositol 3,5-bisphosphate => 1-Phosphatidyl-1D-myo-inositol 5-phosphate. 1-Phosphatidyl-1D-myo-inositol 3,5-bisphosphate + H2O <=> 1-Phosphatidyl-1D-myo-inositol 5-phosphate + Orthophosphate (R10928, EC 3.1.3.95). Catalysed by myotubularin-related protein 1/2: EDI_017270, EDI_342010.
* 1-Phosphatidyl-D-myo-inositol 4,5-bisphosphate => Phosphatidylinositol-3,4,5-trisphosphate. ATP + 1-Phosphatidyl-D-myo-inositol 4,5-bisphosphate <=> ADP + Phosphatidylinositol-3,4,5-trisphosphate (R04545, EC 2.7.1.153). Catalysed by phosphatidylinositol-4,5-bisphosphate 3-kinase catalytic subunit alpha/beta/delta: EDI_198920, EDI_083720, EDI_013060.
* Phosphatidylinositol-3,4,5-trisphosphate => 1-Phosphatidyl-1D-myo-inositol 3,4-bisphosphate. Phosphatidylinositol-3,4,5-trisphosphate + H2O <=> 1-Phosphatidyl-1D-myo-inositol 3,4-bisphosphate + Orthophosphate (R09827, EC 3.1.3.36). Catalysed by inositol polyphosphate 5-phosphatase INPP5B/F: EDI_093680, EDI_325120.
* 1-Phosphatidyl-1D-myo-inositol 4-phosphate => 1-Phosphatidyl-D-myo-inositol. 1-Phosphatidyl-1D-myo-inositol 4-phosphate + H2O <=> 1-Phosphatidyl-D-myo-inositol + Orthophosphate (R11680, EC 3.1.3.-). Catalysed by phosphatidylinositol 4-phosphatase: EDI_270250, EDI_230450.
* myo-Inositol 4-phosphate => myo-Inositol. myo-Inositol 4-phosphate + H2O <=> myo-Inositol + Orthophosphate (R01186, EC 3.1.3.25). Catalysed by myo-inositol-1(or 4)-monophosphatase: EDI_260570.
* D-myo-Inositol 1,4,5-trisphosphate => 1D-myo-Inositol 1,4,5,6-tetrakisphosphate. ATP + D-myo-Inositol 1,4,5-trisphosphate <=> ADP + 1D-myo-Inositol 1,4,5,6-tetrakisphosphate (R05800, EC 2.7.1.151). Catalysed by inositol-polyphosphate multikinase: EDI_336350.
* 1D-myo-Inositol 1,4,5,6-tetrakisphosphate => 1D-myo-Inositol 1,3,4,5,6-pentakisphosphate. ATP + 1D-myo-Inositol 1,4,5,6-tetrakisphosphate <=> ADP + 1D-myo-Inositol 1,3,4,5,6-pentakisphosphate (R05801, EC 2.7.1.151). Catalysed by inositol-polyphosphate multikinase: EDI_336350.
* 1D-myo-Inositol 1,3,4,5-tetrakisphosphate => D-myo-Inositol 1,4,5-trisphosphate. 1D-myo-Inositol 1,3,4,5-tetrakisphosphate + H2O <=> D-myo-Inositol 1,4,5-trisphosphate + Orthophosphate (R03434, EC 3.1.3.62). Catalysed by multiple inositol-polyphosphate phosphatase / 2,3-bisphosphoglycerate 3-phosphatase: EDI_223820.
* 1D-myo-Inositol 1,3,4-trisphosphate => 1D-myo-Inositol 1,3,4,5-tetrakisphosphate. ATP + 1D-myo-Inositol 1,3,4-trisphosphate <=> ADP + 1D-myo-Inositol 1,3,4,5-tetrakisphosphate (R03428, EC 2.7.1.159). Catalysed by inositol-1,3,4-trisphosphate 5/6-kinase / inositol-tetrakisphosphate 1-kinase: EDI_127070, EDI_256970.
* 1D-myo-Inositol 3,4,5,6-tetrakisphosphate <=> 1D-myo-Inositol 1,3,4,5,6-pentakisphosphate. ATP + 1D-myo-Inositol 3,4,5,6-tetrakisphosphate <=> ADP + 1D-myo-Inositol 1,3,4,5,6-pentakisphosphate (R03479, EC 2.7.1.134). Catalysed by inositol-1,3,4-trisphosphate 5/6-kinase / inositol-tetrakisphosphate 1-kinase: EDI_127070, EDI_256970.
* D-Glucose 6-phosphate <=> 1D-myo-Inositol 3-phosphate (R07324, EC 5.5.1.4). Catalysed by myo-inositol-1-phosphate synthase: EDI_268390.

This pathway is Inositol phosphate metabolism - Entamoeba dispar.
KEGG pathway edi00562
Class: Metabolism > Carbohydrate metabolism
